MapMan bin: Cell cycle organisation > mitosis and meiosis > chromosome segregation > centromere assembly and maintenance > chromosome passenger complex (CPC) > kinase component beta-AURORA
Species: Lolium perenne
Database: MapMan bin assignment (PLAZA 5.0)
Identifier: 13.3.2.2.1.1
Parent bin: Cell cycle organisation > mitosis and meiosis > chromosome segregation > centromere assembly and maintenance > chromosome passenger complex (CPC)

Genes assigned to this bin (1):
- V3.Lp_chr4_0G4906
